MapMan bin: Cell cycle organisation > mitosis and meiosis > metaphase to anaphase transition > Anaphase-Promoting Complex/Cyclosome (APC/C)-dependent ubiquitination > APC/C E3 ubiquitin protein ligase complex > catalytic core subcomplex > scaffold component APC2
Species: Saccharum spontaneum
Database: MapMan bin assignment (PLAZA 5.0)
Identifier: 13.3.3.1.1.3.1
Parent bin: Cell cycle organisation > mitosis and meiosis > metaphase to anaphase transition > Anaphase-Promoting Complex/Cyclosome (APC/C)-dependent ubiquitination > APC/C E3 ubiquitin protein ligase complex > catalytic core subcomplex

Genes assigned to this bin (5):
- Sspon.08G0002030-1T
- Sspon.08G0002030-1P
- Sspon.08G0002030-3D
- Sspon.08G0002030-1A
- Sspon.08G0002030-2B
